EMBL GEMs Endozoicomonas elysicola DSM 22380: Alanine and Aspartate Metabolism
Organism: Endozoicomonas elysicola DSM 22380
8 reactions and 10 genes.
The model file names no subsystems; reactions are grouped by the subsystem or pathway that their identifiers have in BiGG, VMH, KEGG or MetaCyc, so a group may be only a fragment of its pathway.

1. Alanine racemase (ALAR), EC 5.1.1.1
   L-Alanine <=> D-Alanine  (cytosol)
   Genes: WP_020582573.1

2. L-alanine transaminase (ALATA_L), EC 2.6.1.2
   2-Oxoglutarate + L-Alanine <=> L-Glutamate + Pyruvate  (cytosol)
   Genes: WP_034844407.1

3. Aspartate transaminase (ASPTA), EC 2.6.1.1
   2-Oxoglutarate + L-Aspartate <=> L-Glutamate + Oxaloacetate  (cytosol)
   Genes: WP_020583317.1 or WP_020584953.1 or WP_033403607.1

4. Aspartate semialdehyde dehydrogenase  irreversible (ASADi), EC 1.2.1.11
   4-Phospho-L-aspartate + H+ + NADPH => L-Aspartate 4-semialdehyde + NADP+ + Phosphate  (cytosol)
   Genes: WP_020584480.1

5. L-asparaginase (ASNN), EC 3.5.1.38
   L-Asparagine + H2O => L-Aspartate + Ammonium  (cytosol)
   Genes: WP_020582085.1 or WP_020583261.1

6. L-aspartate oxidase (ASPO1), EC 1.4.3.2
   L-Aspartate + H2O + O2 => Hydrogen peroxide + Ammonium + Oxaloacetate  (cytosol)
   Genes: WP_020583271.1

7. L-aspartase (ASPT), EC 4.3.1.1
   L-Aspartate => Fumarate + Ammonium  (cytosol)
   Genes: WP_020584960.1

8. L-asparaginase (ASNNpp), EC 3.5.1.38
   L-Asparagine + H2O => L-Aspartate + Ammonium  (periplasm)
   Genes: WP_020583261.1

Genes: WP_020582573.1, WP_034844407.1, WP_020584480.1, WP_020582085.1, WP_020583261.1, WP_020583271.1, WP_020584960.1, WP_020583317.1, WP_020584953.1, WP_033403607.1